# Folate transport and metabolism - Pantoea jilinensis
KEGG pathway pji04981
Organism: Pantoea jilinensis (Prokaryotes > Bacteria > Enterobacteria > Pantoea)
Genes are placed on KEGG's reference pathway by orthology. The organism may not use every step.
Only part of this genome's gene assignments is listed here.
Class: Organismal Systems > Digestive system

## Genes
  folA (KTJ90_16015): dihydrofolate reductase [K00287; EC 1.5.1.3]
  mmuM (KTJ90_04550): homocysteine S-methyltransferase [K00547; EC 2.1.1.10]
  metH (KTJ90_17840): 5-methyltetrahydrofolate--homocysteine methyltransferase [K00548; EC 2.1.1.13]
  thyA (KTJ90_03905): thymidylate synthase [K00560; EC 2.1.1.45]
